Aminoacyl-tRNA synthetases in Methanosalsum zhilinae DSM 4017

Genome GCF_000217995.1 (Euryarchaeota); 20 of 26 orthologous groups present.

- AlaS, Alanyl-tRNA synthetase (COG0013; EC 6.1.1.7): MZHIL_RS08405 (WP_013898943.1, 926 aa)
  tRNA(Ala) + L-alanine + ATP = L-alanyl-tRNA(Ala) + AMP + diphosphate
- AsnS, Aspartyl/asparaginyl-tRNA synthetase (COG0017; EC 6.1.1.22): MZHIL_RS05195 (WP_013898320.1, 427 aa), MZHIL_RS05620 (WP_013898403.1, 443 aa)
  tRNA(Asn) + L-asparagine + ATP = L-asparaginyl-tRNA(Asn) + AMP + diphosphate + H(+)
- ArgS, Arginyl-tRNA synthetase (COG0018; EC 6.1.1.19): MZHIL_RS00030 (WP_013897326.1, 567 aa)
  tRNA(Arg) + L-arginine + ATP = L-arginyl-tRNA(Arg) + AMP + diphosphate
- CysS, Cysteinyl-tRNA synthetase (COG0215; EC 6.1.1.16): MZHIL_RS09835 (WP_013899229.1, 422 aa)
  tRNA(Cys) + L-cysteine + ATP = L-cysteinyl-tRNA(Cys) + AMP + diphosphate
- GatA, Asp-tRNAAsn/Glu-tRNAGln amidotransferase A subunit or related amidase (COG0154; EC 6.3.5.7): MZHIL_RS01910 (WP_013897686.1, 475 aa)
  L-glutamyl-tRNA(Gln) + L-glutamine + ATP + H2O = L-glutaminyl-tRNA(Gln) + L-glutamate + ADP + phosphate + H(+)
- GatB, Asp-tRNAAsn/Glu-tRNAGln amidotransferase B subunit (COG0064): MZHIL_RS01905 (WP_013897685.1, 472 aa)
- GatC, Asp-tRNAAsn/Glu-tRNAGln amidotransferase C subunit (COG0721): MZHIL_RS01915 (WP_013897687.1, 93 aa)
- GRS1, Glycyl-tRNA synthetase (COG0423; EC 6.1.1.14): MZHIL_RS01330 (WP_013897568.1, 583 aa)
  tRNA(Gly) + glycine + ATP = glycyl-tRNA(Gly) + AMP + diphosphate
- HisS, Histidyl-tRNA synthetase (COG0124; EC 6.1.1.21): MZHIL_RS07075 (WP_013898686.1, 411 aa)
  tRNA(His) + L-histidine + ATP = L-histidyl-tRNA(His) + AMP + diphosphate + H(+)
- LeuS, Leucyl-tRNA synthetase (COG0495; EC 6.1.1.4): MZHIL_RS04300 (WP_013898145.1, 967 aa)
  tRNA(Leu) + L-leucine + ATP = L-leucyl-tRNA(Leu) + AMP + diphosphate
- LysS, Lysyl-tRNA synthetase (class I) (COG1384; EC 6.1.1.6): MZHIL_RS09565 (WP_013899174.1, 533 aa)
  tRNA(Lys) + L-lysine + ATP = L-lysyl-tRNA(Lys) + AMP + diphosphate
- MetG, Methionyl-tRNA synthetase (COG0143; EC 6.1.1.10): MZHIL_RS09390 (WP_013899139.1, 677 aa)
  tRNA(Met) + L-methionine + ATP = L-methionyl-tRNA(Met) + AMP + diphosphate
- PheS, Phenylalanyl-tRNA synthetase alpha subunit (COG0016; EC 6.1.1.20): MZHIL_RS09150 (WP_013899092.1, 492 aa)
  tRNA(Phe) + L-phenylalanine + ATP = L-phenylalanyl-tRNA(Phe) + AMP + diphosphate + H(+)
- PheT, Phenylalanyl-tRNA synthetase beta subunit (COG0072; EC 6.1.1.20): MZHIL_RS02260 (WP_013897758.1, 541 aa)
  tRNA(Phe) + L-phenylalanine + ATP = L-phenylalanyl-tRNA(Phe) + AMP + diphosphate + H(+)
- SerS, Seryl-tRNA synthetase (COG0172; EC 6.1.1.11): MZHIL_RS07120 (WP_013898696.1, 501 aa)
  (1) tRNA(Ser) + L-serine + ATP = L-seryl-tRNA(Ser) + AMP + diphosphate + H(+). (2) tRNA(Sec) + L-serine + ATP = L-seryl-tRNA(Sec) + AMP + diphosphate + H(+)
- SepRS, O-phosphoseryl-tRNA(Cys) synthetase (COG2024; EC 6.1.1.27): MZHIL_RS01305 (WP_013897563.1, 541 aa)
  tRNA(Cys) + O-phospho-L-serine + ATP = O-phospho-L-seryl-tRNA(Cys) + AMP + diphosphate
- TrpS, Tryptophanyl-tRNA synthetase (COG0180; EC 6.1.1.2): MZHIL_RS09155 (WP_013899093.1, 434 aa)
  tRNA(Trp) + L-tryptophan + ATP = L-tryptophyl-tRNA(Trp) + AMP + diphosphate + H(+)
- TyrS, Tyrosyl-tRNA synthetase (COG0162; EC 6.1.1.1): MZHIL_RS09305 (WP_013899122.1, 317 aa)
  tRNA(Tyr) + L-tyrosine + ATP = L-tyrosyl-tRNA(Tyr) + AMP + diphosphate + H(+)
- ThrS, Threonyl-tRNA synthetase (COG0441; EC 6.1.1.3): MZHIL_RS08210 (WP_013898906.1, 629 aa)
  tRNA(Thr) + L-threonine + ATP = L-threonyl-tRNA(Thr) + AMP + diphosphate + H(+)
- ValS, Valyl-tRNA synthetase (COG0525; EC 6.1.1.9): MZHIL_RS03665 (WP_013898025.1, 865 aa)
  tRNA(Val) + L-valine + ATP = L-valyl-tRNA(Val) + AMP + diphosphate
Not found in this genome: AspS (COG0173), GlyS (COG0751), GlyQ (COG0752), IleS (COG0060), LysU (COG1190), ProS (COG0442)
